Pathway: Methane metabolism - Microbacterium foliorum
KEGG pathway mfol00680
Organism: Microbacterium foliorum (Prokaryotes > Bacteria > Actinomycetota > Microbacterium)
Derived from the reference map by orthology, which does not show that the pathway is active here.
Class: Metabolism > Energy metabolism

Methane is metabolized principally by methanotrophs and methanogens in the global carbon cycle. Methanotrophs consume methane as the only source of carbon, while methanogens produce methane as a metabolic byproduct. Methylotrophs, which are microorganisms that can obtain energy for growth by oxidizing one-carbon compounds, such as methanol and methane, are situated between methanotrophs and methanogens. Methanogens can obtain energy for growth by converting a limited number of substrates to methane under anaerobic conditions. Three types of methanogenic pathways are known: CO2 to methane, methanol to methane, and acetate to methane. Methanogens use 2-mercaptoethanesulfonate (CoM; coenzyme M) as the terminal methyl carrier in methanogenesis and have four enzymes for CoM biosynthesis. Coenzyme B-Coenzyme M heterodisulfide reductase (Hdr), requiring for the final reaction steps of methanogenic pathway, is divided into two types: cytoplasmic HdrABC in most methanogens and membrane-bound HdrED in Methanosarcina species. In methanotrophs and methyltrophs methane is oxidized to form formaldehyde, which is at the diverging point for further oxidation to CO2 for energy source and assimilation for biosynthesis. There are three pathways that convert formaldehyde to C2 or C3 compounds: serine pathway, ribulose monophosphate pathway, and xylulose monophosphate pathway. The first two pathways are found in prokaryotes and the third is found in yeast. As a special case of methylotrophs, various amines can be used as carbon sources in trimethylamine metabolism.

## Serine biosynthesis, glycerate-3P => serine (module M00020, complete in this genome)
1) 3-Phospho-D-glycerate => 3-Phosphonooxypyruvate. 3-Phospho-D-glycerate + NAD+ <=> 3-Phosphonooxypyruvate + NADH + H+ (R01513, EC 1.1.1.95). Catalysed by D-3-phosphoglycerate dehydrogenase / 2-oxoglutarate reductase: DXT68_14990, DXT68_07270.
2) 3-Phosphonooxypyruvate => O-Phospho-L-serine. O-Phospho-L-serine + 2-Oxoglutarate <=> 3-Phosphonooxypyruvate + L-Glutamate (R04173, EC 2.6.1.52). Catalysed by phosphoserine aminotransferase: DXT68_12280.
3) O-Phospho-L-serine => L-Serine. O-Phospho-L-serine + H2O <=> L-Serine + Orthophosphate (R00582, EC 3.1.3.3). Catalysed by phosphoserine phosphatase: serB (DXT68_09440).

## Formaldehyde assimilation, ribulose monophosphate pathway (module M00345, partly present)
1) D-Ribulose 5-phosphate + Formaldehyde => D-arabino-Hex-3-ulose 6-phosphate. Reaction R05338. No gene is listed for this step.
2) D-arabino-Hex-3-ulose 6-phosphate => D-Fructose 6-phosphate. Reaction R05339. No gene is listed for this step.
3) D-Fructose 6-phosphate => D-Fructose 1,6-bisphosphate. ATP + D-Fructose 6-phosphate <=> ADP + D-Fructose 1,6-bisphosphate (R00756, EC 2.7.1.11). Catalysed by ATP-dependent phosphofructokinase / diphosphate-dependent phosphofructokinase: DXT68_06835.
4) D-Fructose 1,6-bisphosphate <=> D-Glyceraldehyde 3-phosphate. D-Fructose 1,6-bisphosphate <=> Glycerone phosphate + D-Glyceraldehyde 3-phosphate (R01068, EC 4.1.2.13). Catalysed by fructose-bisphosphate aldolase, class II: DXT68_00720, DXT68_05450, DXT68_04490.

## Further reactions
* Glycine => L-Serine. 5,10-Methylenetetrahydrofolate + Glycine + H2O <=> Tetrahydrofolate + L-Serine (R00945, EC 2.1.2.1). Catalysed by glycine hydroxymethyltransferase: DXT68_04760.
* 2-Phospho-D-glycerate <=> Phosphoenolpyruvate. 2-Phospho-D-glycerate <=> Phosphoenolpyruvate + H2O (R00658, EC 4.2.1.11). Catalysed by enolase 1/2/3: DXT68_05300.
* Phosphoenolpyruvate => Oxaloacetate. Orthophosphate + Oxaloacetate <=> H2O + Phosphoenolpyruvate + CO2 (R00345, EC 4.1.1.31). Catalysed by phosphoenolpyruvate carboxylase: DXT68_05225.
* Oxaloacetate => (S)-Malate. (S)-Malate + NAD+ <=> Oxaloacetate + NADH + H+ (R00342, EC 1.1.1.37). Catalysed by malate dehydrogenase: DXT68_02615.
* Acetate <=> Acetyl phosphate. ATP + Acetate <=> ADP + Acetyl phosphate (R00315, EC 2.7.2.1). Catalysed by acetate kinase: DXT68_12750.
* Acetyl phosphate <=> Acetyl-CoA. Acetyl-CoA + Orthophosphate <=> CoA + Acetyl phosphate (R00230, EC 2.3.1.8). Catalysed by phosphate acetyltransferase: DXT68_12755.
* Acetate <=> Acetyl-CoA. ATP + Acetate + CoA <=> AMP + Diphosphate + Acetyl-CoA (R00235, EC 6.2.1.1). Catalysed by acetyl-CoA synthetase: acs (DXT68_10340), DXT68_16295, acs (DXT68_12655).
* (2R)-3-Sulfolactate => 3-Sulfopyruvate. (2R)-3-Sulfolactate + NAD+ <=> 3-Sulfopyruvate + NADH + H+ (R07136, EC 1.1.1.37). Catalysed by malate dehydrogenase: DXT68_02615.
* D-Fructose 1,6-bisphosphate => D-Fructose 6-phosphate. D-Fructose 1,6-bisphosphate + H2O <=> D-Fructose 6-phosphate + Orthophosphate (R00762, EC 3.1.3.11). Catalysed by fructose-1,6-bisphosphatase II: glpX (DXT68_05455).
* L-Serine => 5,10-Methylenetetrahydromethanopterin. L-Serine + 5,6,7,8-Tetrahydromethanopterin <=> 5,10-Methylenetetrahydromethanopterin + Glycine + H2O (R09099, EC 2.1.2.1). Catalysed by glycine hydroxymethyltransferase: DXT68_04760.
* 2-Phospho-D-glycerate <=> 3-Phospho-D-glycerate (R01518, EC 5.4.2.11). Catalysed by 2,3-bisphosphoglycerate-dependent phosphoglycerate mutase: DXT68_12490.
* Coenzyme F420 => Reduced coenzyme F420. Coenzyme F420 + Hydrogen <=> Reduced coenzyme F420 (R03025, EC 1.12.98.1). Catalysed by coenzyme F420 hydrogenase subunit beta: DXT68_02715.

## Modules complete in this genome
* Serine biosynthesis, glycerate-3P => serine (M00020)
